Xylene degradation - Xanthomonas cucurbitae
KEGG pathway xcz00622
Organism: Xanthomonas cucurbitae (Prokaryotes > Bacteria > other Gammaproteobacteria > Xanthomonas)
Projected from a reference pathway through KEGG orthologs, so not all of it need apply to this organism.
Only part of this genome's gene assignments is listed here.
Class: Metabolism > Xenobiotics biodegradation and metabolism

Reactions:
p-Tolualdehyde => Toluate. p-Tolualdehyde + NADP+ + H2O <=> Toluate + NADPH + H+ (R05289, EC 1.2.1.28). Catalysed by benzaldehyde dehydrogenase (NAD): EBN15_01730.
2-Methylbenzaldehyde => o-Toluate. 2-Methylbenzaldehyde + NADP+ + H2O <=> o-Toluate + NADPH + H+ (R05663, EC 1.2.1.28). Catalysed by benzaldehyde dehydrogenase (NAD): EBN15_01730.
3-Methylbenzaldehyde => m-Methylbenzoate. 3-Methylbenzaldehyde + NADP+ + H2O <=> m-Methylbenzoate + NADPH + H+ (R05664, EC 1.2.1.28). Catalysed by benzaldehyde dehydrogenase (NAD): EBN15_01730.
2-Hydroxy-2,4-pentadienoate => 4-Hydroxy-2-oxopentanoate. 2-Hydroxy-2,4-pentadienoate + H2O <=> 4-Hydroxy-2-oxopentanoate (R02601, EC 4.2.1.80). Catalysed by 2-keto-4-pentenoate hydratase: EBN15_19445.
